Valine, leucine and isoleucine degradation in Thermococcus kodakarensis KOD1
Subsystem of KBase model GCF_000009965.1, a genome-scale metabolic model of Thermococcus kodakarensis KOD1. It holds 6 reactions and 2 genes.
The model file names no subsystems; reactions are grouped by the subsystem or pathway that their identifiers have in BiGG, VMH, KEGG or MetaCyc, so a group may be only a fragment of its pathway.

reaction | equation | compartment | EC | gene rule | PMID
Methylmalonyl-CoA epimerase | L-methylmalonyl-CoA <-> D-methylmalonyl-CoA | cytosol | 5.1.99.1 | mce [TK_RS01630] | -
(R)-Methylmalonyl-CoA CoA-carbonylmutase | L-methylmalonyl-CoA <-> Succinyl-CoA | cytosol | 5.4.99.2 | TK_RS05665 | -
L-Valine:NAD+ oxidoreductase(deaminating) | NADH + NH3 + H+ + 3-Methyl-2-oxobutanoate -> H2O + NAD + L-Valine | cytosol | 1.4.1.-, 1.4.1.23, 1.4.1.9 | - | -
(S)-3-Hydroxy-3-methylglutaryl-CoA hydro-lyase (trans-3-methylglutaconyl-CoA-forming) | HMG-CoA -> H2O + 3-Methylglutaconyl-CoA | cytosol | 4.2.1.18 | - | -
3-Methylcrotonoyl-CoA:carbon-dioxide ligase (ADP-forming) | ADP + Phosphate + H+ + 3-Methylglutaconyl-CoA -> ATP + H2CO3 + Dimethylacryloyl-CoA | cytosol | 6.4.1.4 | - | -
L-leucine:NAD+ oxidoreductase(deaminating) | NADH + NH3 + H+ + 4MOP -> H2O + NAD + L-Leucine | cytosol | 1.4.1.9 | - | -

Genes: mce, TK_RS05665